Phenylalanine, tyrosine and tryptophan biosynthesis - Mycobacterium kubicae
KEGG pathway mku00400
Organism: Mycobacterium kubicae (Prokaryotes > Bacteria > Actinomycetota > Mycobacterium)
Genes are placed on KEGG's reference pathway by orthology. The organism may not use every step.
Class: Metabolism > Amino acid metabolism

Shikimate pathway, phosphoenolpyruvate + erythrose-4P => chorismate (module M00022, partly present):
(1) Phosphoenolpyruvate + D-Erythrose 4-phosphate => 2-Dehydro-3-deoxy-D-arabino-heptonate 7-phosphate. Phosphoenolpyruvate + D-Erythrose 4-phosphate + H2O <=> 2-Dehydro-3-deoxy-D-arabino-heptonate 7-phosphate + Orthophosphate (R01826, EC 2.5.1.54). Catalysed by 3-deoxy-7-phosphoheptulonate synthase: I2456_15540.
(2) 2-Dehydro-3-deoxy-D-arabino-heptonate 7-phosphate => 3-Dehydroquinate. 2-Dehydro-3-deoxy-D-arabino-heptonate 7-phosphate <=> 3-Dehydroquinate + Orthophosphate (R03083, EC 4.2.3.4). Catalysed by 3-dehydroquinate synthase: I2456_10625.
(3) 3-Dehydroquinate <=> 3-Dehydroshikimate. 3-Dehydroquinate <=> 3-Dehydroshikimate + H2O (R03084, EC 4.2.1.10). Catalysed by 3-dehydroquinate dehydratase II: aroQ (I2456_10630).
(4) 3-Dehydroshikimate <=> Shikimate. Reaction R02413. No gene is listed for this step.
(5) Shikimate => Shikimate 3-phosphate. ATP + Shikimate <=> ADP + Shikimate 3-phosphate (R02412, EC 2.7.1.71). Catalysed by shikimate kinase: I2456_10620.
(6) Shikimate 3-phosphate <=> 5-O-(1-Carboxyvinyl)-3-phosphoshikimate. Phosphoenolpyruvate + Shikimate 3-phosphate <=> Orthophosphate + 5-O-(1-Carboxyvinyl)-3-phosphoshikimate (R03460, EC 2.5.1.19). Catalysed by 3-phosphoshikimate 1-carboxyvinyltransferase: aroA (I2456_06765).
(7) 5-O-(1-Carboxyvinyl)-3-phosphoshikimate => Chorismate. 5-O-(1-Carboxyvinyl)-3-phosphoshikimate <=> Chorismate + Orthophosphate (R01714, EC 4.2.3.5). Catalysed by chorismate synthase: aroC (I2456_10615).

Tryptophan biosynthesis, chorismate => tryptophan (module M00023, partly present):
(1) Chorismate => Anthranilate. Chorismate + Ammonia <=> Anthranilate + Pyruvate + H2O (R00985, EC 4.1.3.27). Catalysed by anthranilate synthase component I: I2456_11950. Alternatively: Chorismate + L-Glutamine <=> Anthranilate + Pyruvate + L-Glutamate (R00986, EC 4.1.3.27). Catalysed by anthranilate synthase component I: I2456_11950.
(2) Anthranilate <=> N-(5-Phospho-D-ribosyl)anthranilate. Reaction R01073. No gene is listed for this step.
(3) N-(5-Phospho-D-ribosyl)anthranilate <=> 1-(2-Carboxyphenylamino)-1-deoxy-D-ribulose 5-phosphate (R03509, EC 5.3.1.24). Catalysed by phosphoribosyl isomerase A: priA (I2456_11910).
(4) 1-(2-Carboxyphenylamino)-1-deoxy-D-ribulose 5-phosphate <=> Indoleglycerol phosphate. 1-(2-Carboxyphenylamino)-1-deoxy-D-ribulose 5-phosphate <=> Indoleglycerol phosphate + CO2 + H2O (R03508, EC 4.1.1.48). Catalysed by indole-3-glycerol phosphate synthase: trpC (I2456_11960).
(5) Indoleglycerol phosphate <=> L-Tryptophan. L-Serine + Indoleglycerol phosphate <=> L-Tryptophan + D-Glyceraldehyde 3-phosphate + H2O (R02722, EC 4.2.1.20). Catalysed by tryptophan synthase alpha chain: I2456_11970; tryptophan synthase beta chain: trpB (I2456_11965).

Phenylalanine biosynthesis, chorismate => phenylpyruvate => phenylalanine (module M00024, partly present):
(1) Chorismate <=> Prephenate (R01715, EC 5.4.99.5). Catalysed by chorismate mutase: I2456_13700, I2456_21730.
(2) Prephenate => Phenylpyruvate. Prephenate <=> Phenylpyruvate + H2O + CO2 (R01373, EC 4.2.1.51, 4.2.1.91). Catalysed by cyclohexadienyl dehydratase: I2456_00955; prephenate dehydratase: pheA (I2456_27610).
(3) Phenylpyruvate <=> L-Phenylalanine. L-Phenylalanine + 2-Oxoglutarate <=> Phenylpyruvate + L-Glutamate (R00694, EC 2.6.1.9). Catalysed by histidinol-phosphate aminotransferase: I2456_11895, I2456_27275.

Tyrosine biosynthesis, chorismate => HPP => tyrosine (module M00025, partly present):
(1) Chorismate <=> Prephenate. Reaction R01715 (I2456_13700, I2456_21730), as in step 1 of module M00024.
(2) Prephenate <=> 3-(4-Hydroxyphenyl)pyruvate. Prephenate + NAD+ <=> 3-(4-Hydroxyphenyl)pyruvate + CO2 + NADH + H+ (R01728, EC 1.3.1.12). Catalysed by prephenate dehydrogenase: I2456_27015.
(3) 3-(4-Hydroxyphenyl)pyruvate <=> L-Tyrosine. L-Tyrosine + 2-Oxoglutarate <=> 3-(4-Hydroxyphenyl)pyruvate + L-Glutamate (R00734, EC 2.6.1.9). Catalysed by histidinol-phosphate aminotransferase: I2456_11895, I2456_27275.

Further reactions:
  L-Arogenate => L-Phenylalanine. L-Arogenate <=> L-Phenylalanine + H2O + CO2 (R00691, EC 4.2.1.51, 4.2.1.91). Catalysed by cyclohexadienyl dehydratase: I2456_00955; prephenate dehydratase: pheA.
  Indoleglycerol phosphate <=> Indole. Indoleglycerol phosphate <=> Indole + D-Glyceraldehyde 3-phosphate (R02340, EC 4.2.1.20). Catalysed by tryptophan synthase alpha chain: I2456_11970; tryptophan synthase beta chain: trpB.
  Indole => L-Tryptophan. L-Serine + Indole <=> L-Tryptophan + H2O (R00674, EC 4.2.1.20). Catalysed by tryptophan synthase alpha chain: I2456_11970; tryptophan synthase beta chain: trpB.
